IMP biosynthesis via salvage pathway in Tissierella praeacuta DSM 18095

Class: Purine metabolism. Proteins placed by automatic annotation (unreviewed entries).

Sub-pathway: IMP from hypoxanthine
Step 1 of 1: hypoxanthine phosphoribosyltransferase (EC 2.4.2.8). Genes: SAMN02745784_01193 (A0A1M4UP09), SAMN02745784_01975 (A0A1M4WT18)
  GMP + diphosphate = guanine + 5-phospho-alpha-D-ribose 1-diphosphate [RHEA:25424]
  IMP + diphosphate = hypoxanthine + 5-phospho-alpha-D-ribose 1-diphosphate [RHEA:17973]
